AMP biosynthesis via salvage pathway in Sphingorhabdus rigui

Class: Purine metabolism. Proteins placed by automatic annotation (unreviewed entries).

Sub-pathway: AMP from ADP
Step 1 of 1: adenylate kinase (EC 2.7.4.3). Genes: adk (GGR91_001918, A0A840B454)
  AMP + ATP = 2 ADP [RHEA:12973]

Sub-pathway: AMP from adenine
Step 1 of 1: adenine phosphoribosyltransferase (EC 2.4.2.7). Genes: apt (GGR91_000469, A0A840AZ17)
  AMP + diphosphate = 5-phospho-alpha-D-ribose 1-diphosphate + adenine [RHEA:16609]
